Organism: Segatella hominis. Proteins placed by automatic annotation (unreviewed entries).

Sub-pathway: UMP from uridine
Step 1 of 1: uridine/cytidine kinase (EC 2.7.1.48). Genes: udk (EXN75_00450, A0A4Y8VVX7)
  cytidine + ATP = CMP + ADP + H(+) [RHEA:24674]
  uridine + ATP = UMP + ADP + H(+) [RHEA:16825]

Pathway: UMP biosynthesis via salvage pathway (pyrimidine metabolism) in Segatella hominis.
